UDP-alpha-D-xylose biosynthesis in Streptomyces echinatus

Class: Nucleotide-sugar biosynthesis. Proteins placed by automatic annotation (unreviewed entries).

Other members. Genes: FHS34_001130 (A0A7W9PPX1)
